One subsystem of EMBL GEMs Caenibacillus caldisaponilyticus B157, a genome-scale metabolic model of Caenibacillus caldisaponilyticus B157: 4 reactions and 6 genes.
The model file names no subsystems; reactions are grouped by the subsystem or pathway that their identifiers have in BiGG, VMH, KEGG or MetaCyc, so a group may be only a fragment of its pathway.

1. Alanine racemase, EC 5.1.1.1
   L-Alanine ⇌ D-Alanine  (cytosol)
   Genes: WP_077615570.1

2. Asparagine synthase (glutamine-hydrolysing), EC 6.3.5.4
   L-Aspartate + ATP + L-Glutamine + H2O → AMP + L-Asparagine + L-Glutamate + H+ + Diphosphate  (cytosol)
   Genes: WP_077614823.1 or WP_077614974.1

3. Aspartate transaminase, EC 2.6.1.1
   2-Oxoglutarate + L-Aspartate ⇌ L-Glutamate + Oxaloacetate  (cytosol)
   Genes: WP_077615843.1 or WP_077616327.1

4. L-aspartase, EC 4.3.1.1
   L-Aspartate → Fumarate + Ammonium  (cytosol)
   Genes: WP_077616185.1

Genes: WP_077615570.1, WP_077614823.1, WP_077614974.1, WP_077616185.1, WP_077615843.1, WP_077616327.1

Subsystem: Alanine and Aspartate Metabolism